Tricarboxylic acid cycle in Dicentrarchus labrax

Class: Carbohydrate metabolism. Proteins placed by automatic annotation (unreviewed entries).

Sub-pathway: isocitrate from oxaloacetate
Step 1 of 2: citrate synthase (unknown stereospecificity) (EC 2.3.3.16); citrate (Si)-synthase (EC 2.3.3.1). Genes: CS (A0A172EAL9), cs (A0A8C4FAP6)
  oxaloacetate + acetyl-CoA + H2O = citrate + CoA + H(+) [RHEA:16845]
Step 2 of 2: aconitate hydratase (EC 4.2.1.3). Genes: aco2 (E6ZGM6), LOC127356333 (A0A8C4EGF4)
  citrate = D-threo-isocitrate [RHEA:10336]

Sub-pathway: succinate from succinyl-CoA (ligase route)
Step 1 of 1: succinate--CoA ligase (ADP-forming) (EC 6.2.1.5). Genes: SUCLA2 (A0A8C4GYF0)
  succinate + ATP + CoA = succinyl-CoA + ADP + phosphate [RHEA:17661]
Step 1 of 1: succinate--CoA ligase (ADP-forming) (EC 6.2.1.5); succinate--CoA ligase (GDP-forming) (EC 6.2.1.4). Genes: SUCLG1 (A0A8C4IX68)
  succinate + ATP + CoA = succinyl-CoA + ADP + phosphate [RHEA:17661]
  GTP + succinate + CoA = succinyl-CoA + GDP + phosphate [RHEA:22120]
Step 1 of 1: succinate--CoA ligase (GDP-forming) (EC 6.2.1.4). Genes: SUCLG2 (A0A8C4HY89), suclg2 (A0A8C4HYK3)
  GTP + succinate + CoA = succinyl-CoA + GDP + phosphate [RHEA:22120]

Sub-pathway: fumarate from succinate (eukaryal route)
Step 1 of 1: succinate dehydrogenase (EC 1.3.5.1). Genes: ENSDLAG00005001080.2 (A0A8C4DFK3)
  a quinone + succinate = fumarate + a quinol [RHEA:40523]
Step 1 of 1: succinate dehydrogenase (EC 1.3.5.1). Genes: sdhb (A0A8C4EEV7), LOC127377676 (A0A8C4H383)
  a quinone + succinate = fumarate + a quinol [RHEA:40523]
  (R)-malate + a quinone = enol-oxaloacetate + a quinol [RHEA:79827]
  (S)-malate + a quinone = enol-oxaloacetate + a quinol [RHEA:79831]
Step 1 of 1: succinate dehydrogenase (EC 1.3.5.1). Genes: ENSDLAG00005001080.2 (A0A8C4DEX6)
  a quinone + succinate = fumarate + a quinol [RHEA:40523]
  (R)-malate + a quinone = enol-oxaloacetate + a quinol [RHEA:79827]
  (S)-malate + a quinone = enol-oxaloacetate + a quinol [RHEA:79831]
  a ubiquinone + succinate = a ubiquinol + fumarate [RHEA:13713]
Step 1 of 1: succinate dehydrogenase (EC 1.3.5.1). Genes: LOC127377676 (A0A8C4H324)
  a quinone + succinate = fumarate + a quinol [RHEA:40523]
  (S)-malate + a quinone = enol-oxaloacetate + a quinol [RHEA:79831]
  (R)-malate + a quinone = enol-oxaloacetate + a quinol [RHEA:79827]
Step 1 of 1: succinate dehydrogenase (EC 1.3.5.1). Genes: ENSDLAG00005001080.2 (A0A8C4DFV8)
  a quinone + succinate = fumarate + a quinol [RHEA:40523]
  (S)-malate + a quinone = enol-oxaloacetate + a quinol [RHEA:79831]
  (R)-malate + a quinone = enol-oxaloacetate + a quinol [RHEA:79827]
  a ubiquinone + succinate = a ubiquinol + fumarate [RHEA:13713]
Step 1 of 1: succinate dehydrogenase (EC 1.3.5.1). Genes: ENSDLAG00005001080.2 (A0A8C4DET8)
  (R)-malate + a quinone = enol-oxaloacetate + a quinol [RHEA:79827]
  (S)-malate + a quinone = enol-oxaloacetate + a quinol [RHEA:79831]
  a ubiquinone + succinate = a ubiquinol + fumarate [RHEA:13713]

Not placed at a step:
Other members. Genes: cs (A0A8C4FAK4)
